Regulon: Bostr.7128s0434 targets
Species: Boechera stricta
Database: PlantRegMap
Method: promoter scan with the factor's binding motif, no further support

Genes with the motif in their promoter (579):
Bostr.0124s0043 Bostr.0124s0157 Bostr.0124s0184 Bostr.0142s0003 Bostr.0556s0038 Bostr.0556s0041 Bostr.0556s0047 Bostr.0556s0073 Bostr.0556s0088 Bostr.0556s0089 Bostr.0556s0090 Bostr.0556s0122 Bostr.0556s0176 Bostr.0556s0222 Bostr.0556s0248 Bostr.0556s0259 Bostr.0556s0312 Bostr.0556s0385 Bostr.0556s0468 Bostr.0556s0489 Bostr.0556s0491 Bostr.0556s0493 Bostr.0556s0513 Bostr.0556s0555 Bostr.0556s0698
Bostr.0556s0701 Bostr.0556s0726 Bostr.0556s0744 Bostr.0556s0752 Bostr.0568s0258 Bostr.0568s0272 Bostr.0568s0326 Bostr.0568s0334 Bostr.0568s0378 Bostr.0568s0413 Bostr.0568s0486 Bostr.0568s0500 Bostr.0568s0524 Bostr.0568s0571 Bostr.0597s0035 Bostr.0597s0067 Bostr.0597s0103 Bostr.0597s0139 Bostr.0597s0150 Bostr.0597s0208 Bostr.0697s0039 Bostr.0697s0045 Bostr.0697s0096 Bostr.10040s0003 Bostr.10040s0014
Bostr.10040s0027 Bostr.10040s0046 Bostr.10040s0058 Bostr.10040s0105 Bostr.10040s0155 Bostr.10040s0217 Bostr.10040s0219 Bostr.10040s0222 Bostr.10040s0223 Bostr.10040s0239 Bostr.10040s0318 Bostr.10058s0019 Bostr.10058s0020 Bostr.10064s0028 Bostr.10064s0050 Bostr.10064s0051 Bostr.10089s0012 Bostr.10199s0143 Bostr.10199s0147 Bostr.10199s0152 Bostr.10273s0018 Bostr.10273s0030 Bostr.10273s0249 Bostr.10273s0291 Bostr.10273s0438
Bostr.10273s0440 Bostr.10273s0462 Bostr.10689s0019 Bostr.10689s0036 Bostr.10689s0094 Bostr.10689s0138 Bostr.11214s0001 Bostr.11793s0025 Bostr.11793s0026 Bostr.11793s0027 Bostr.11793s0030 Bostr.11793s0106 Bostr.11793s0120 Bostr.11793s0121 Bostr.12302s0044 Bostr.12302s0051 Bostr.12302s0070 Bostr.12302s0076 Bostr.12302s0082 Bostr.12302s0110 Bostr.12302s0111 Bostr.12302s0144 Bostr.12550s0001 Bostr.12645s0038 Bostr.12659s0110
Bostr.12659s0123 Bostr.12659s0178 Bostr.12659s0211 Bostr.12659s0301 Bostr.12659s0304 Bostr.12659s0309 Bostr.12659s0320 Bostr.12659s0423 Bostr.12722s0004 Bostr.13083s0020 Bostr.13083s0038 Bostr.13083s0061 Bostr.13129s0104 Bostr.13129s0108 Bostr.13129s0236 Bostr.13129s0317 Bostr.13129s0333 Bostr.13129s0362 Bostr.13129s0421 Bostr.13158s0062 Bostr.13158s0146 Bostr.13158s0153 Bostr.13158s0211 Bostr.13158s0238 Bostr.13158s0257
Bostr.13208s0047 Bostr.13404s0009 Bostr.13404s0026 Bostr.13404s0074 Bostr.13671s0007 Bostr.13671s0151 Bostr.13671s0210 Bostr.13671s0235 Bostr.13671s0240 Bostr.13671s0301 Bostr.13671s0324 Bostr.13671s0325 Bostr.13671s0377 Bostr.13671s0388 Bostr.13671s0401 Bostr.13671s0418 Bostr.13671s0490 Bostr.1460s0026 Bostr.1460s0054 Bostr.1460s0128 Bostr.15374s0006 Bostr.15654s0083 Bostr.15697s0028 Bostr.15697s0029 Bostr.15697s0030
Bostr.15697s0058 Bostr.15697s0122 Bostr.15697s0268 Bostr.15697s0311 Bostr.15697s0366 Bostr.15697s0387 Bostr.15697s0418 Bostr.15774s0011 Bostr.15774s0022 Bostr.15774s0027 Bostr.15774s0076 Bostr.15774s0118 Bostr.15774s0130 Bostr.15774s0155 Bostr.15774s0271 Bostr.15774s0278 Bostr.1601s0004 Bostr.16335s0004 Bostr.16335s0027 Bostr.16335s0030 Bostr.16335s0048 Bostr.16335s0067 Bostr.17016s0018 Bostr.1774s0012 Bostr.17775s0001
Bostr.18060s0001 Bostr.18351s0070 Bostr.18351s0071 Bostr.18351s0080 Bostr.18351s0293 Bostr.18351s0342 Bostr.18351s0354 Bostr.18473s0012 Bostr.18473s0216 Bostr.18473s0235 Bostr.19046s0004 Bostr.19046s0008 Bostr.19046s0012 Bostr.19046s0020 Bostr.19424s0042 Bostr.19424s0050 Bostr.19424s0183 Bostr.19424s0286 Bostr.19424s0315 Bostr.19424s0329 Bostr.19424s0341 Bostr.19424s0356 Bostr.19424s0430 Bostr.19424s0522 Bostr.19424s0589
Bostr.19424s0667 Bostr.19424s0699 Bostr.19424s0882 Bostr.19424s0950 Bostr.19424s1028 Bostr.19424s1054 Bostr.19427s0033 Bostr.20055s0021 Bostr.20055s0080 Bostr.20055s0081 Bostr.20055s0090 Bostr.20129s0015 Bostr.20129s0062 Bostr.20129s0063 Bostr.20129s0083 Bostr.20129s0109 Bostr.20129s0204 Bostr.20129s0216 Bostr.20129s0314 Bostr.20129s0333 Bostr.20129s0381 Bostr.20129s0383 Bostr.20129s0384 Bostr.20129s0406 Bostr.20129s0461
Bostr.20129s0495 Bostr.2021s0028 Bostr.2021s0057 Bostr.2021s0114 Bostr.2021s0125 Bostr.20505s0046 Bostr.20505s0047 Bostr.20505s0078 Bostr.20505s0089 Bostr.20505s0112 Bostr.20505s0143 Bostr.20903s0158 Bostr.21132s0007 Bostr.2128s0078 Bostr.2128s0119 Bostr.2128s0146 Bostr.21554s0002 Bostr.22157s0029 Bostr.22157s0032 Bostr.22157s0070 Bostr.22157s0073 Bostr.22157s0076 Bostr.22157s0100 Bostr.22157s0158 Bostr.22252s0045
Bostr.22252s0074 Bostr.22252s0116 Bostr.22252s0121 Bostr.22252s0123 Bostr.22252s0138 Bostr.22252s0262 Bostr.22252s0332 Bostr.23794s0093 Bostr.23794s0113 Bostr.23794s0139 Bostr.23794s0140 Bostr.23794s0157 Bostr.23794s0173 Bostr.23794s0200 Bostr.23794s0310 Bostr.23794s0319 Bostr.23794s0461 Bostr.23794s0489 Bostr.23794s0528 Bostr.23794s0533 Bostr.23794s0547 Bostr.23794s0609 Bostr.23794s0610 Bostr.23794s0618 Bostr.23794s0705
Bostr.23794s0723 Bostr.23794s0763 Bostr.23794s0801 Bostr.2392s0020 Bostr.2392s0037 Bostr.2392s0064 Bostr.23997s0025 Bostr.24399s0025 Bostr.24513s0013 Bostr.24513s0100 Bostr.24513s0217 Bostr.25219s0009 Bostr.25219s0029 Bostr.25219s0039 Bostr.25219s0071 Bostr.25219s0074 Bostr.25219s0079 Bostr.25219s0141 Bostr.25219s0321 Bostr.25219s0433 Bostr.25463s0057 Bostr.25463s0094 Bostr.25463s0158 Bostr.25463s0159 Bostr.25463s0258
Bostr.25463s0296 Bostr.25463s0333 Bostr.25463s0394 Bostr.25463s0421 Bostr.25542s0084 Bostr.25542s0106 Bostr.25542s0175 Bostr.2570s0045 Bostr.2570s0130 Bostr.2570s0175 Bostr.2570s0278 Bostr.2570s0302 Bostr.25849s0007 Bostr.25993s0157 Bostr.25993s0184 Bostr.25993s0209 Bostr.25993s0254 Bostr.25993s0345 Bostr.25993s0390 Bostr.25993s0404 Bostr.25993s0418 Bostr.25993s0419 Bostr.25993s0426 Bostr.25993s0437 Bostr.25993s0448
Bostr.25993s0470 Bostr.25993s0486 Bostr.25993s0529 Bostr.26028s0002 Bostr.2618s0014 Bostr.2618s0023 Bostr.2618s0030 Bostr.26326s0025 Bostr.26326s0057 Bostr.26326s0060 Bostr.26326s0082 Bostr.26326s0142 Bostr.26326s0149 Bostr.26326s0151 Bostr.26326s0153 Bostr.26527s0005 Bostr.26527s0027 Bostr.26527s0213 Bostr.26527s0223 Bostr.26527s0246 Bostr.26527s0283 Bostr.26527s0422 Bostr.26527s0432 Bostr.26675s0062 Bostr.26675s0156
Bostr.26675s0269 Bostr.26833s0017 Bostr.26833s0034 Bostr.26833s0060 Bostr.26833s0067 Bostr.26833s0077 Bostr.26833s0098 Bostr.26833s0099 Bostr.26833s0149 Bostr.26833s0186 Bostr.26833s0192 Bostr.26833s0386 Bostr.26833s0483 Bostr.26833s0515 Bostr.26833s0551 Bostr.26833s0624 Bostr.26833s0725 Bostr.26833s0822 Bostr.26833s0880 Bostr.26833s0944 Bostr.26959s0025 Bostr.26959s0092 Bostr.26959s0105 Bostr.26959s0106 Bostr.26959s0148
Bostr.26959s0161 Bostr.26959s0177 Bostr.26959s0281 Bostr.26959s0286 Bostr.26959s0305 Bostr.26959s0343 Bostr.26959s0354 Bostr.26959s0385 Bostr.26959s0390 Bostr.26991s0001 Bostr.27895s0005 Bostr.27895s0171 Bostr.27991s0006 Bostr.27991s0030 Bostr.27991s0141 Bostr.27991s0163 Bostr.27991s0220 Bostr.27991s0221 Bostr.28243s0018 Bostr.28243s0026 Bostr.28625s0007 Bostr.28625s0034 Bostr.28625s0053 Bostr.28625s0111 Bostr.28625s0146
Bostr.28625s0313 Bostr.28794s0022 Bostr.2902s0001 Bostr.2902s0002 Bostr.2902s0010 Bostr.2902s0012 Bostr.2902s0045 Bostr.2902s0107 Bostr.2902s0219 Bostr.2902s0231 Bostr.2902s0243 Bostr.2902s0252 Bostr.2902s0258 Bostr.2902s0278 Bostr.2902s0298 Bostr.2902s0371 Bostr.2902s0396 Bostr.29044s0039 Bostr.29044s0050 Bostr.29044s0066 Bostr.29044s0097 Bostr.29044s0118 Bostr.29223s0012 Bostr.29223s0073 Bostr.29223s0102
Bostr.29223s0149 Bostr.29223s0157 Bostr.29223s0212 Bostr.29246s0024 Bostr.29268s0007 Bostr.29505s0012 Bostr.29514s0020 Bostr.29827s0130 Bostr.29827s0164 Bostr.29827s0165 Bostr.29827s0251 Bostr.2983s0091 Bostr.2983s0152 Bostr.2983s0189 Bostr.29938s0004 Bostr.30057s0006 Bostr.30057s0064 Bostr.30057s0088 Bostr.30275s0015 Bostr.30275s0022 Bostr.30275s0058 Bostr.30275s0170 Bostr.30275s0225 Bostr.30275s0274 Bostr.30275s0286
Bostr.30275s0401 Bostr.30275s0402 Bostr.30275s0454 Bostr.3053s0001 Bostr.3148s0051 Bostr.3148s0077 Bostr.3148s0113 Bostr.3148s0145 Bostr.3148s0198 Bostr.3148s0221 Bostr.3148s0230 Bostr.3148s0231 Bostr.3148s0255 Bostr.3148s0261 Bostr.3288s0001 Bostr.3288s0002 Bostr.3288s0004 Bostr.3288s0019 Bostr.3288s0106 Bostr.3288s0171 Bostr.3288s0178 Bostr.3359s0028 Bostr.3359s0168 Bostr.3359s0179 Bostr.3640s0005
Bostr.3640s0006 Bostr.3640s0051 Bostr.3640s0142 Bostr.3640s0170 Bostr.3816s0001 Bostr.3877s0018 Bostr.3877s0025 Bostr.3877s0026 Bostr.3877s0042 Bostr.4485s0011 Bostr.4824s0052 Bostr.4824s0061 Bostr.4824s0066 Bostr.5325s0052 Bostr.5325s0097 Bostr.5325s0103 Bostr.5763s0061 Bostr.5763s0063 Bostr.6192s0009 Bostr.6251s0022 Bostr.6251s0031 Bostr.6251s0052 Bostr.6758s0017 Bostr.6758s0019 Bostr.6758s0028
Bostr.6864s0010 Bostr.6864s0070 Bostr.6864s0196 Bostr.7128s0031 Bostr.7128s0041 Bostr.7128s0076 Bostr.7128s0206 Bostr.7128s0310 Bostr.7128s0329 Bostr.7128s0433 Bostr.7128s0489 Bostr.7128s0508 Bostr.7128s0541 Bostr.7128s0602 Bostr.7128s0617 Bostr.7128s0661 Bostr.7199s0001 Bostr.7200s0041 Bostr.7200s0142 Bostr.7200s0189 Bostr.7305s0035 Bostr.7305s0036 Bostr.7867s0007 Bostr.7867s0042 Bostr.7867s0052
Bostr.7867s0130 Bostr.7867s0241 Bostr.7867s0242 Bostr.7867s0316 Bostr.7867s0319 Bostr.7867s0462 Bostr.7867s0468 Bostr.7867s0493 Bostr.7867s0527 Bostr.7867s0567 Bostr.7867s0610 Bostr.7867s0623 Bostr.7867s0624 Bostr.7867s0648 Bostr.7867s0710 Bostr.7867s0732 Bostr.7867s0804 Bostr.7867s0811 Bostr.7867s0934 Bostr.7867s0939 Bostr.7867s1024 Bostr.7867s1059 Bostr.7867s1114 Bostr.7867s1127 Bostr.7867s1158
Bostr.7867s1193 Bostr.7867s1233 Bostr.7867s1264 Bostr.7867s1302 Bostr.7867s1304 Bostr.7867s1323 Bostr.7867s1358 Bostr.7867s1409 Bostr.7867s1415 Bostr.7867s1490 Bostr.7867s1620 Bostr.7903s0009 Bostr.7903s0053 Bostr.7903s0155 Bostr.8169s0050 Bostr.8169s0055 Bostr.8819s0114 Bostr.9017s0018 Bostr.9017s0024 Bostr.9345s0029 Bostr.9345s0030 Bostr.9345s0039 Bostr.9638s0026 Bostr.9638s0038 Bostr.9638s0074
Bostr.9638s0097 Bostr.9638s0100 Bostr.9686s0004 Bostr.9741s0014
